Organism: Daucus carota
Source: MapMan bin assignment (PLAZA 5.0)

Genes assigned to this bin (1):
- DCAR_005452

MapMan bin: Multi-process regulation > phosphatidylinositol and inositol phosphate system > degradation > SAC phosphoinositide phosphatase activities > SAC-group-III phosphoinositide phosphatase
Identifier: 27.5.2.7.3
Parent bin: Multi-process regulation > phosphatidylinositol and inositol phosphate system > degradation > SAC phosphoinositide phosphatase activities
